Organism: Cloacibacillus porcorum. Proteins placed by automatic annotation (unreviewed entries).

Sub-pathway: prephenate from chorismate
Step 1 of 1: chorismate mutase (EC 5.4.99.5); prephenate dehydratase (EC 4.2.1.51). Genes: BED41_05440 (A0A1B2I3N7)
  chorismate = prephenate [RHEA:13897]
  prephenate + H(+) = 3-phenylpyruvate + CO2 + H2O [RHEA:21648]

Pathway: prephenate biosynthesis (metabolic intermediate biosynthesis) in Cloacibacillus porcorum.
